# Ralstonia solanacearum M7

Carbohydrate-active enzymes of this genome, by CAZy family (locus or protein name [GenBank protein]).
Taxonomy ID: 305
Lineage: cellular organisms; Bacteria; Pseudomonadati; Pseudomonadota; Betaproteobacteria; Burkholderiales; Burkholderiaceae; Ralstonia; species complex; Ralstonia solanacearum
Glycoside Hydrolases (GH) in 36 proteins; GlycosylTransferases (GT) in 31 proteins; Polysaccharide Lyases (PL) in 2 proteins; Carbohydrate Esterases (CE) in 4 proteins; Carbohydrate-Binding Modules (CBM) in 11 proteins

GH3
  RSM_02130 [ASS42326.1]
GH5
  RSM_21680 [ASS46008.1]
GH13
  RSM_22270 [ASS46111.1]
  RSM_22245 [ASS46106.1]
GH15
  RSM_04305 [ASS45127.1]
GH18+CBM5
  RSM_18940 [ASS45533.1]
GH23
  RSM_06420 [ASS43064.1]
  RSM_17565 [ASS45044.1]
  RSM_17015 [ASS44945.1]
  RSM_13580 [ASS44335.1]
  RSM_10005 [ASS45204.1]
GH23+CBM50
  RSM_05635 [ASS42925.1]
GH24
  RSM_00025 [ASS41945.1]
  RSM_06070 [ASS43000.1]
GH28
  RSM_04980 [ASS42813.1]
  RSM_24105 [ASS46412.1]
  RSM_24345 [ASS46454.1]
GH32
  RSM_18445 [ASS45452.1]
GH37
  RSM_18950 [ASS45535.1]
GH73
  RSM_20860 [ASS45862.1]
GH77
  RSM_22250 [ASS46107.1]
GH102
  RSM_10370 [ASS43767.1]
GH103
  RSM_07330 [ASS43226.1]
GH104
  RSM_06615 [ASS43096.1]
GH135
  RSM_20070 [ASS45732.1]
GHnc
  RSM_06045 [ASS42995.1]
  RSM_25160 [ASS46723.1]
  RSM_24875 [ASS46673.1]
  RSM_10475 [ASS43786.1]
  RSM_24305 [ASS46447.1]
GHnc+GH13
  RSM_22275 [ASS46621.1]
GT1
  RSM_09440 [ASS43607.1]
GT2
  RSM_20650 [ASS45827.1]
  RSM_20685 [ASS46596.1]
  RSM_19000 [ASS45544.1]
  RSM_00785 [ASS42081.1]
  RSM_15470 [ASS44671.1]
  RSM_00780 [ASS42080.1]
  RSM_03470 [ASS42548.1]
  RSM_16905 [ASS44926.1]
  RSM_16885 [ASS44923.1]
  RSM_00775 [ASS42079.1]
  RSM_10540 [ASS43798.1]
GT4
  RSM_00445 [ASS42018.1]
  RSM_23450 [ASS46310.1]
  RSM_07035 [ASS43172.1]
  RSM_23470 [ASS46314.1]
GT5
  RSM_22280 [ASS46112.1]
GT9
  RSM_16250 [ASS44812.1]
  RSM_18135 [ASS45398.1]
  RSM_16925 [ASS44930.1]
GT19
  RSM_04000 [ASS42642.1]
GT20
  RSM_21050 [ASS45896.1]
  RSM_24840 [ASS46539.1]
GT28
  RSM_10190 [ASS43741.1]
GT30
  RSM_16930 [ASS44931.1]
GT32
  RSM_20645 [ASS45826.1]
GT51
  RSM_09810 [ASS43675.1]
  RSM_10945 [ASS43872.1]
GT83
  RSM_22750 [ASS46631.1]
  RSM_03485 [ASS42551.1]
GT104
  RSM_02140 [ASS42327.1]
PL3
  RSM_09805 [ASS43674.1]
PLnc
  RSM_23465 [ASS46313.1]
CE4
  RSM_00325 [ASS41995.1]
CE4+GH153
  RSM_18995 [ASS45543.1]
CE8
  RSM_21705 [ASS46012.1]
CE11
  RSM_10155 [ASS43734.1]
CBM32
  RSM_18960 [ASS45536.1]
CBM48+GH13
  RSM_22255 [ASS46108.1]
  RSM_22260 [ASS46109.1]
  RSM_22265 [ASS46110.1]
CBM50
  RSM_02875 [ASS42442.1]
  RSM_11760 [ASS44011.1]
  RSM_01060 [ASS42130.1]
  RSM_02175 [ASS42331.1]
CBM63
  RSM_00230 [ASS41977.1]